Glycerol degradation via glycerol kinase pathway in Naegleria gruberi

Class: Polyol metabolism. Proteins placed by automatic annotation (unreviewed entries).

Other members. Genes: NAEGRDRAFT_78680 (D2V5P5)
